Ubiquinone biosynthesis in Phytohabitans flavus NBRC 107702

Genome GCF_011764545.1 (Actinomycetota); 6 of 9 orthologous groups present.

- UbiA, 4-hydroxybenzoate polyprenyltransferase (COG0382; EC 2.5.1.39): Pflav_RS08560 (WP_173035169.1, 323 aa), Pflav_RS19885 (WP_173037490.1, 299 aa), Pflav_RS26415 (WP_173039064.1, 288 aa), Pflav_RS31735 (WP_173040494.1, 278 aa), Pflav_RS34930 (WP_197938815.1, 284 aa)
- UbiD, 3-polyprenyl-4-hydroxybenzoate decarboxylase catalytic subunit (COG0043; EC 4.1.1.98): Pflav_RS34925 (WP_173040982.1, 487 aa)
- UbiX, 3-polyprenyl-4-hydroxybenzoate decarboxylase partner subunit (COG0163; EC 2.5.1.129): Pflav_RS34940 (WP_173040984.1, 206 aa)
- UbiH, 2-polyprenyl-6-methoxyphenol hydroxylase (COG0654; EC 1.14.13.240): Pflav_RS01715 (WP_173033186.1, 398 aa), Pflav_RS02175 (WP_173033327.1, 451 aa), Pflav_RS05870 (WP_232071014.1, 418 aa), Pflav_RS07570 (WP_173034824.1, 470 aa), Pflav_RS13125 (WP_173036428.1, 439 aa), Pflav_RS13240 (WP_173036446.1, 540 aa), Pflav_RS14660 (WP_173036670.1, 414 aa), Pflav_RS18465 (WP_173037256.1, 377 aa), Pflav_RS21125 (WP_180201277.1, 454 aa), Pflav_RS21225 (WP_197938676.1, 320 aa), Pflav_RS24310 (WP_173038468.1, 394 aa), Pflav_RS28340 (WP_173039573.1, 413 aa), Pflav_RS28375 (WP_232072014.1, 512 aa), Pflav_RS28825 (WP_173039693.1, 369 aa), Pflav_RS35135 (WP_173041014.1, 385 aa), Pflav_RS47115 (WP_173033805.1, 349 aa)
- AarF, Probable protein kinase of UbiI (COG0661): Pflav_RS17710 (WP_232071544.1, 657 aa)
- UbiG, 2-polyprenyl-6-hydroxyphenol methylase (COG2227; EC 2.1.1.222): Pflav_RS07525 (WP_173034810.1, 587 aa), Pflav_RS08500 (WP_232071099.1, 257 aa), Pflav_RS09275 (WP_173035379.1, 274 aa), Pflav_RS09675 (WP_173035508.1, 267 aa), Pflav_RS10670 (WP_232071231.1, 184 aa), Pflav_RS16725 (WP_173036999.1, 199 aa), Pflav_RS17605 (WP_173037134.1, 487 aa), Pflav_RS17615 (WP_173037136.1, 225 aa), Pflav_RS17630 (WP_173037139.1, 261 aa), Pflav_RS18815 (WP_173037308.1, 350 aa), Pflav_RS20455 (WP_173037580.1, 269 aa), Pflav_RS21430 (WP_173037735.1, 200 aa), Pflav_RS22825 (WP_173038062.1, 266 aa), Pflav_RS31730 (WP_173040493.1, 239 aa), Pflav_RS34545 (WP_173040923.1, 266 aa), Pflav_RS42555 (WP_173042106.1, 246 aa)
Not found in this genome: UbiC (COG3161), COQ7 (COG2941), COQ4 (COG5031)
